# Protein translocation > endoplasmic reticulum > co-translational insertion system > SRP (signal recognition particle) receptor complex > component SR-beta

Organism: Vanilla planifolia
Source: MapMan bin assignment (PLAZA 5.0)

Genes assigned to this bin (2):
- HPP92_005090
- HPP92_024705

Identifier: 23.3.1.2.2
Parent bin: Protein translocation > endoplasmic reticulum > co-translational insertion system > SRP (signal recognition particle) receptor complex
